# Predicted complex FOXRED2-OLFM2-OS9
Organism: Homo sapiens
Complex Portal accession: CPX-20392

Components:
- OLFM2 (Noelin-2, UniProt O95897)
- OS9 (Protein OS-9, UniProt Q13438)
- FOXRED2 (FAD-dependent oxidoreductase domain-containing protein 2, UniProt Q8IWF2)

hu.MAP: huMAP3_09063.1
Evidence: machine learning method evidence used in automatic assertion (ECO:0008004)